MapMan bin: Lipid metabolism > glycerolipid biosynthesis > phosphatidylethanolamine > mitochondrial phosphatidylserine decarboxylation pathway > phosphatidylserine-transfer-dependent route > UPS2-Mdm35 phospholipid transfer complex > component Mdm35
Species: Malus domestica
Database: MapMan bin assignment (PLAZA 5.0)
Identifier: 5.2.4.3.1.1.2
Parent bin: Lipid metabolism > glycerolipid biosynthesis > phosphatidylethanolamine > mitochondrial phosphatidylserine decarboxylation pathway > phosphatidylserine-transfer-dependent route > UPS2-Mdm35 phospholipid transfer complex

Genes assigned to this bin (3):
- MD08G1066900
- MD08G1067500
- MD09G1070200
